One subsystem of AGORA2 Bacillus flexus 27Col1 1E, a genome-scale metabolic model of Bacillus flexus 27Col1 1E, version 2.01: 61 reactions and 44 genes.

1. 2,3-Cyclic UMP 3-nucleotidohydrolase, EC 3.1.4.16
   2,3-cyclic UMP(1-) + H2O -> 3-UMP(2-) + H+  (cytosol)
   Genes: g.209156.CDS.3215
   MetaNetX MNXR34

2. 2,3-Cyclic CMP 3-nucleotidohydrolase, EC 3.1.4.16
   2,3-Cyclic CMP + H2O -> 3-cmp + H+  (cytosol)
   Genes: g.209156.CDS.3215
   MetaNetX MNXR35

3. 2,3-Cyclic AMP 3-nucleotidohydrolase, EC 3.1.4.16
   2,3-Cyclic AMP + H2O -> 3-AMP(2-) + H+  (cytosol)
   Genes: g.209156.CDS.3215
   MetaNetX MNXR36

4. 2,3-Cyclic GMP 3-nucleotidohydrolase, EC 3.1.4.16
   2,3-Cyclic GMP + H2O -> 3-GMP + H+  (cytosol)
   Genes: g.209156.CDS.3215
   MetaNetX MNXR37

5. deoxycytidine kinase, EC 2.7.1.74
   ATP + Deoxycytidine <-> ADP + dCMP + H+  (cytosol)

6. Cytidylate Kinase (dCMP), EC 2.7.4.13, 2.7.4.14, 2.7.4.25
   ATP + dCMP <-> ADP + dCDP  (cytosol)
   Genes: g.209156.CDS.1825
   Rhea 25097; KEGG R01665; MetaNetX MNXR97053

7. Nucleoside-Diphosphate Kinase (ATP:dCDP), EC 2.7.4.6
   ATP + dCDP <-> ADP + dCTP  (cytosol)
   Genes: g.209156.CDS.1321
   Rhea 27681; KEGG R02326; MetaNetX MNXR101939

8. dCTP deaminase, EC 3.5.4.13
   dCTP + H2O + H+ -> dUTP + Ammonium  (cytosol)
   Genes: g.209156.CDS.5610
   Rhea 22683; KEGG R02325; MetaNetX MNXR97201

9. Nucleoside-Diphosphate Kinase (ATP:dUDP), EC 2.7.4.6
   ATP + dUDP <-> ADP + dUTP  (cytosol)
   Genes: g.209156.CDS.1321
   Rhea 28585; KEGG R02331; MetaNetX MNXR101938

10. Adenylate Kinase, EC 2.7.4.3
   AMP + ATP <-> 2 ADP  (cytosol)
   Genes: g.209156.CDS.5711
   Rhea 12976; KEGG R00127; MetaNetX MNXR95450

11. Adenylate Cyclase, EC 4.6.1.1
   ATP -> 3,5-cyclic AMP(1-) + Diphosphate  (cytosol)
   Genes: g.209156.CDS.1917 or g.209156.CDS.1917
   Rhea 15392; KEGG R00089; MetaNetX MNXR95444

12. Adenosine Kinase, EC 2.7.1.20, 2.7.1.74
   Adenosine + ATP -> ADP + AMP + H+  (cytosol)
   Genes: g.209156.CDS.2643
   Rhea 20827; KEGG R00185; MetaNetX MNXR95456

13. ADPribose Diphosphatase, EC 3.6.1.13
   ADPribose + H2O -> AMP + 2 H+ + alpha-D-Ribose 5-phosphate  (cytosol)
   Genes: g.209156.CDS.4991 or g.209156.CDS.1444
   MetaNetX MNXR95480

14. 3, 5-Bisphosphate Nucleotidase, EC 3.1.3.7, 3.1.3.97
   H2O + adenosine 3,5-bismonophosphate(4-) -> AMP + phosphate  (cytosol)
   Rhea 10043; KEGG R00188; MetaNetX MNXR96321

15. ATPcytidine 5-Phosphotransferase, EC 2.7.1.213, 2.7.1.48
   ATP + Cytidine -> ADP + CMP + H+  (cytosol)
   Genes: g.209156.CDS.2957
   Rhea 24677; KEGG R00513; MetaNetX MNXR97041

16. cytidine kinase (GTP), EC 2.7.1.213, 2.7.1.48
   Cytidine + GTP -> CMP + GDP + H+  (cytosol)
   Genes: g.209156.CDS.2957
   Rhea 28165; KEGG R00517; MetaNetX MNXR97042

17. Cytidylate Kinase (CMP), EC 2.7.4.14, 2.7.4.25
   ATP + CMP <-> ADP + CDP  (cytosol)
   Genes: g.209156.CDS.1825
   Rhea 11603; KEGG R00512; MetaNetX MNXR97047

18. Nucleoside-Diphosphate Kinase (ATP:CDP), EC 2.7.4.6
   ATP + CDP <-> ADP + CTP  (cytosol)
   Genes: g.209156.CDS.1321
   Rhea 25240; KEGG R00570; MetaNetX MNXR101936

19. dCTP deaminase, EC 3.5.4.13
   CTP + H2O + H+ -> Ammonium + UTP  (cytosol)
   Genes: g.209156.CDS.5610
   MetaNetX MNXR82167

20. CTP Synthase (NH3), EC 6.3.4.2
   ATP + Ammonium + UTP -> ADP + CTP + 2 H+ + phosphate  (cytosol)
   Genes: g.209156.CDS.4456 or g.209156.CDS.2811
   Rhea 16600; KEGG R00571; MetaNetX MNXR96944

21. UTPcytidine 5-phosphotransferase, EC 2.7.1.48
   Cytidine + UTP -> CMP + H+ + UDP  (cytosol)
   Genes: g.209156.CDS.2957
   MetaNetX MNXR73672

22. Nucleoside-Diphosphate Kinase (ATP:UDP), EC 2.7.4.6
   ATP + UDP <-> ADP + UTP  (cytosol)
   Genes: g.209156.CDS.1321
   Rhea 25101; KEGG R00156; MetaNetX MNXR101935

23. Ribonucleoside-Diphosphate Reductase (CDP), EC 1.17.4.1
   CDP + Reduced thioredoxin -> dCDP + H2O + Oxidized thioredoxin  (cytosol)
   Genes: g.209156.CDS.2446 or g.209156.CDS.2779
   KEGG R02024; MetaNetX MNXR104064

24. Deoxyadenosine Kinase, EC 2.7.1.145, 2.7.1.74, 2.7.1.76
   ATP + 2-deoxyadenosine -> ADP + dAMP(2-) + H+  (cytosol)
   Genes: (g.209156.CDS.5012 or g.209156.CDS.5421) and (g.209156.CDS.5421 or g.209156.CDS.5012)
   Rhea 23455; KEGG R02089; MetaNetX MNXR97079

25. ATP:AMP Phosphotransferase Ec:2.7.4.11
   ATP + dAMP(2-) <-> ADP + dADP  (cytosol)
   Genes: g.209156.CDS.5711
   MetaNetX MNXR68634

26. guanylate kinase (GMPdATP), EC 2.7.4.8
   dATP + GMP <-> dADP + GDP  (cytosol)
   Genes: g.209156.CDS.1022
   MetaNetX MNXR69139

27. Nucleoside-Diphosphate Kinase (ATP:dADP), EC 2.7.4.6
   ATP + dADP <-> ADP + dATP  (cytosol)
   Genes: g.209156.CDS.1321
   Rhea 27677; KEGG R01137; MetaNetX MNXR101940

28. Deoxyuridine Kinase (ATP:Deoxyuridine), EC 2.7.1.145, 2.7.1.21
   ATP + Deoxyuridine -> ADP + dUMP + H+  (cytosol)
   Genes: g.209156.CDS.4222
   Rhea 28209; KEGG R02099; MetaNetX MNXR97817

29. Thymidylate Synthase, EC 2.1.1.45
   dUMP + 5,10-Methylenetetrahydrofolate -> 7,8-Dihydrofolate + dTMP  (cytosol)
   Genes: g.209156.CDS.1165
   KEGG R02101; MetaNetX MNXR104889

30. DTMP Kinase, EC 2.7.4.12, 2.7.4.13, 2.7.4.9
   ATP + dTMP -> ADP + dTDP  (cytosol)
   Genes: g.209156.CDS.5629
   Rhea 13520; KEGG R02094; MetaNetX MNXR97804

31. Nucleoside-Diphosphate Kinase (ATP:dTDP), EC 2.7.4.6
   ATP + dTDP <-> ADP + dTTP  (cytosol)
   Genes: g.209156.CDS.1321
   Rhea 27685; KEGG R02093; MetaNetX MNXR101937

32. ATP:dUMP Phosphotransferase, EC 3.2.1.18
   ATP + dUMP <-> ADP + dUDP  (cytosol)
   Genes: g.209156.CDS.1845 or g.209156.CDS.1022
   MetaNetX MNXR70065

33. Deoxyuridine Phosphorylase, EC 2.4.2.1, 2.4.2.2, 2.4.2.3, 2.4.2.4
   Deoxyuridine + phosphate <-> 2-Deoxy-D-ribose 1-phosphate + uracil  (cytosol)
   Genes: (g.209156.CDS.3952 or g.209156.CDS.3994 or g.209156.CDS.1151 or g.209156.CDS.1708) or g.209156.CDS.3924
   Rhea 22827; KEGG R02484; MetaNetX MNXR97818

34. Guanosine ribohydrolase, EC 3.2.2.1
   Guanosine + H2O -> Guanine + D-ribose  (cytosol)
   Genes: g.209156.CDS.565 or g.209156.CDS.5120
   MetaNetX MNXR69180

35. Inosine hydrolase, EC 3.2.2.8
   H2O + Inosine -> Hypoxanthine + D-ribose  (cytosol)
   Genes: g.209156.CDS.5120 or g.209156.CDS.565
   MetaNetX MNXR69281

36. hypoxanthine dehydrogenase, EC 1.17.1.4
   H2O + Hypoxanthine + NAD+ -> H+ + NADH + Xanthine  (cytosol)
   Genes: g.209156.CDS.3132 or g.209156.CDS.3156 or g.209156.CDS.3619
   Rhea 24673; KEGG R01768; MetaNetX MNXR100747

37. Purine-Nucleoside Phosphorylase (Xanthosine), EC 2.4.2.-, 2.4.2.1
   phosphate + xanthosine <-> alpha-D-Ribose 1-phosphate + Xanthine  (cytosol)
   Genes: g.209156.CDS.3994 or g.209156.CDS.3952 or g.209156.CDS.1708 or g.209156.CDS.1151
   Rhea 27641; KEGG R02297; MetaNetX MNXR103349

38. Purine-Nucleoside Phosphorylase (Adenosine), EC 2.4.2.1
   Adenosine + phosphate <-> Adenine + alpha-D-Ribose 1-phosphate  (cytosol)
   Genes: g.209156.CDS.3994 or g.209156.CDS.3952 or g.209156.CDS.1708 or g.209156.CDS.1151
   Rhea 27645; KEGG R01561; MetaNetX MNXR103343

39. adenine deaminase, EC 3.5.4.2
   Adenine + H2O + H+ -> Hypoxanthine + Ammonium  (cytosol)
   Genes: g.209156.CDS.4530 or g.209156.CDS.4546
   Rhea 23691; KEGG R01244; MetaNetX MNXR95443

40. Nucleoside-Diphosphate Kinase (ATP:GDP), EC 2.7.4.6
   ATP + GDP <-> ADP + GTP  (cytosol)
   Genes: g.209156.CDS.1321
   Rhea 27689; KEGG R00330; MetaNetX MNXR96119

41. Ribonucleoside-Diphosphate Reductase (ADP), EC 1.17.4.1
   ADP + Reduced thioredoxin -> dADP + H2O + Oxidized thioredoxin  (cytosol)
   Genes: g.209156.CDS.2446 or g.209156.CDS.2779
   KEGG R02017; MetaNetX MNXR104060

42. Ribonucleoside-Diphosphate Reductase (GDP), EC 1.17.4.1
   GDP + Reduced thioredoxin -> dGDP + H2O + Oxidized thioredoxin  (cytosol)
   Genes: g.209156.CDS.2446 or g.209156.CDS.2779
   KEGG R02019; MetaNetX MNXR104062

43. Deoxyguanylate Kinase (dGMP:ATP), EC 2.7.4.12, 2.7.4.13, 2.7.4.8
   ATP + dGMP <-> ADP + dGDP  (cytosol)
   Genes: g.209156.CDS.1022 or g.209156.CDS.1022
   Rhea 12700; KEGG R02090; MetaNetX MNXR97320

44. Nucleoside-Diphosphate Kinase (ATP:dGDP), EC 2.7.4.6
   ATP + dGDP <-> ADP + dGTP  (cytosol)
   Genes: g.209156.CDS.1321
   Rhea 27693; KEGG R01857; MetaNetX MNXR96118

45. Nucleoside triphosphate tripolyhydrolase, EC 3.1.5.1
   dGTP + H2O -> Deoxyguanosine + triphosphate(5-)  (cytosol)
   Genes: g.209156.CDS.4049
   MetaNetX MNXR69563

46. ATP:Deoxyguanosine 5-Phosphotransferase, EC 2.7.1.113
   ATP + Deoxyguanosine -> ADP + dGMP + H+  (cytosol)
   Genes: ((g.209156.CDS.5012 or g.209156.CDS.5421) and (g.209156.CDS.5421 or g.209156.CDS.5012)) or (g.209156.CDS.5012 or g.209156.CDS.5421)
   MetaNetX MNXR1527

47. adenylate kinase (Inorganic triphosphate), EC 2.7.4.3
   AMP + triphosphate(5-) <-> ADP + Diphosphate  (cytosol)
   Genes: g.209156.CDS.5711
   MetaNetX MNXR480

48. Ribonucleoside-Diphosphate Reductase (UDP), EC 1.17.4.1
   Reduced thioredoxin + UDP -> dUDP + H2O + Oxidized thioredoxin  (cytosol)
   Genes: g.209156.CDS.2446 or g.209156.CDS.2779
   KEGG R02018; MetaNetX MNXR104066

49. Sulfate Adenylyltransferase, EC 2.7.7.4
   ATP + H+ + sulfate -> 5-adenylyl sulfate(2-) + Diphosphate  (cytosol)
   Genes: g.209156.CDS.4492
   KEGG R00529; MetaNetX MNXR104240

50. Adenylyl-Sulfate Kinase, EC 2.7.1.25
   5-adenylyl sulfate(2-) + ATP -> ADP + H+ + Phosphoadenosine phosphosulfate  (cytosol)
   Genes: g.209156.CDS.4351
   Rhea 24155; KEGG R00509; MetaNetX MNXR95159

51. Thymidine Kinase (ATP:Thymidine), EC 2.7.1.145, 2.7.1.21
   ATP + Thymidine -> ADP + dTMP + H+  (cytosol)
   Genes: g.209156.CDS.4222
   KEGG R01567; MetaNetX MNXR104885

52. UMP Kinase, EC 2.7.4.14, 2.7.4.22, 2.7.4.4
   ATP + UMP <-> ADP + UDP  (cytosol)
   Genes: g.209156.CDS.1845 or g.209156.CDS.5711 or g.209156.CDS.1022
   KEGG R00158; MetaNetX MNXR105118

53. Guanosine Aminohydrolase, EC 3.5.4.15
   Guanosine + H2O + H+ <-> Ammonium + xanthosine  (cytosol)
   Genes: g.209156.CDS.4437
   KEGG R02145; MetaNetX MNXR105466

54. Xanthosine hydrolase, EC 3.2.2.8
   H2O + xanthosine -> D-ribose + Xanthine  (cytosol)
   Genes: g.209156.CDS.5120 or g.209156.CDS.565
   MetaNetX MNXR70077

55. Adenylosuccinate Synthase, EC 6.3.4.4
   L-aspartate + GTP + IMP -> N6-(1,2-Dicarboxyethyl)-AMP + GDP + 2 H+ + phosphate  (cytosol)
   Genes: g.209156.CDS.4465
   Rhea 15756; KEGG R01135; MetaNetX MNXR95495

56. ITPcytidine 5-phosphotransferase, EC 2.7.4.14
   Cytidine + ITP(3-) -> CMP + H+ + IDP(3-)  (cytosol)
   Genes: g.209156.CDS.1825
   MetaNetX MNXR73711

57. Nucleoside-Diphosphate Kinase (ATP:IDP), EC 2.7.4.6
   ATP + IDP(3-) <-> ADP + ITP(3-)  (cytosol)
   Genes: g.209156.CDS.1321
   Rhea 30350; KEGG R00722; MetaNetX MNXR101941

58. Guanylate Kinase (GMP:ATP), EC 2.7.4.8
   ATP + GMP <-> ADP + GDP  (cytosol)
   Genes: g.209156.CDS.1022 or g.209156.CDS.1022
   Rhea 20783; KEGG R00332; MetaNetX MNXR100144

59. GMP Reductase, EC 1.7.1.7
   GMP + 2 H+ + NADPH -> IMP + NADP+ + Ammonium  (cytosol)
   Genes: g.209156.CDS.307 or g.209156.CDS.532
   Rhea 17188; KEGG R01134; MetaNetX MNXR100382

60. IMP Dehydrogenase, EC 1.1.1.205
   H2O + IMP + NAD+ -> H+ + NADH + Xanthosine 5-phosphate  (cytosol)
   Genes: g.209156.CDS.5274 or g.209156.CDS.3996 or g.209156.CDS.3236
   Rhea 11711; KEGG R01130; MetaNetX MNXR100830

61. GMP Synthase, EC 6.3.5.2
   ATP + L-glutamine + H2O + Xanthosine 5-phosphate -> AMP + L-glutamate + GMP + 2 H+ + Diphosphate  (cytosol)
   Genes: g.209156.CDS.5136
   Rhea 11683; KEGG R01231; MetaNetX MNXR100384

Genes: g.209156.CDS.3215, g.209156.CDS.4530, g.209156.CDS.4546, g.209156.CDS.5711, g.209156.CDS.1917, g.209156.CDS.2643, g.209156.CDS.4991, g.209156.CDS.1444, g.209156.CDS.4351, g.209156.CDS.4465, g.209156.CDS.4456, g.209156.CDS.2811, g.209156.CDS.2957, g.209156.CDS.1825, g.209156.CDS.5012, g.209156.CDS.5421, g.209156.CDS.5610, g.209156.CDS.1022, g.209156.CDS.5629, g.209156.CDS.4222, g.209156.CDS.3952, g.209156.CDS.3994, g.209156.CDS.1151, g.209156.CDS.1708, g.209156.CDS.3924, g.209156.CDS.307, g.209156.CDS.532, g.209156.CDS.5136, g.209156.CDS.565, g.209156.CDS.5120, g.209156.CDS.3132, g.209156.CDS.3156, g.209156.CDS.3619, g.209156.CDS.5274, g.209156.CDS.3996, g.209156.CDS.3236, g.209156.CDS.1321, g.209156.CDS.4049, g.209156.CDS.2446, g.209156.CDS.2779, g.209156.CDS.4492, g.209156.CDS.1165, g.209156.CDS.1845, g.209156.CDS.4437

Subsystem: Nucleotide interconversion